L-serine biosynthesis in [Ruminococcus] lactaris ATCC 29176

Class: Amino-acid biosynthesis. Proteins placed by automatic annotation (unreviewed entries).

Sub-pathway: L-serine from 3-phospho-D-glycerate
Step 1 of 3: phosphoglycerate dehydrogenase (EC 1.1.1.95); 2-oxoglutarate reductase (EC 1.1.1.399). Genes: pdxB (RUMLAC_00525, B5CM51)
  (2R)-3-phosphoglycerate + NAD(+) = 3-phosphooxypyruvate + NADH + H(+) [RHEA:12641]
  (R)-2-hydroxyglutarate + NAD(+) = 2-oxoglutarate + NADH + H(+) [RHEA:49612]
Step 2 of 3: phosphoserine transaminase (EC 2.6.1.52). Genes: serC (RUMLAC_00526, B5CM52)
  O-phospho-L-serine + 2-oxoglutarate = 3-phosphooxypyruvate + L-glutamate [RHEA:14329]
  4-(phosphooxy)-L-threonine + 2-oxoglutarate = (R)-3-hydroxy-2-oxo-4-phosphooxybutanoate + L-glutamate [RHEA:16573]
